Protein biosynthesis > organelle machinery > plastidial ribosome > plastidial ribosome-associated proteins > ribosome biogenesis factor (CGL20)
Fragaria vesca, MapMan bin assignment (PLAZA 5.0)

Identifier: 17.7.2.3.5
Parent bin: Protein biosynthesis > organelle machinery > plastidial ribosome > plastidial ribosome-associated proteins

Genes assigned to this bin (2):
- FvH4_1g04830
- FvH4_6g31380
